A KEGG organism pathway
Organism: Leclercia sp. W17 (Prokaryotes > Bacteria > Enterobacteria > Leclercia)
Genes are placed on KEGG's reference pathway by orthology. The organism may not use every step.

## Genes
* DVA44_01220: fimbrial protein [K07345]
* DVA44_13945: fimbrial protein [K07345]
* DVA44_13960: type 1 fimbrial protein [K07345]
* DVA44_15625: fimbrial protein [K07345]
* DVA44_15640: type 1 fimbrial protein [K07345]
* DVA44_16825: type 1 fimbrial protein [K07345]
* DVA44_16840: type 1 fimbrial protein [K07345]

This pathway is Shigellosis - Leclercia sp. W17.
KEGG pathway lee05131
Class: Human Diseases > Infectious disease: bacterial
